Phytohormone action > signalling peptides > CRP (cysteine-rich-peptide) category > EPF/EPFL-peptide activity > ERF-peptide receptor (ER)
Triticum dicoccoides, MapMan bin assignment (PLAZA 5.0)

Identifier: 11.10.2.3.2
Parent bin: Phytohormone action > signalling peptides > CRP (cysteine-rich-peptide) category > EPF/EPFL-peptide activity

Genes assigned to this bin (4):
- TRIDC4AG062720
- TRIDC7AG007100
- LOC119318113 (LRR receptor-like serine/threonine-protein kinase ER2)
- TRIDC7BG010400
